Organism: Morus notabilis
Source: PlantRegMap
Method: promoter scan with the factor's binding motif, no further support

Genes with the motif in their promoter (282):
L484_006973, L484_021991, L484_019297, L484_010664, L484_021317, L484_024436, L484_013235, L484_001497, L484_002964, L484_016577, L484_012877, L484_007246, L484_003721, L484_026034, L484_012054, L484_007121, L484_004614, L484_024379, L484_006831, L484_014708, L484_017160, L484_019536, L484_001614, L484_010962, L484_008928,
L484_026170, L484_011933, L484_014553, L484_007248, L484_001703, L484_023370, L484_014866, L484_024712, L484_019327, L484_006406, L484_021743, L484_011927, L484_024891, L484_002581, L484_007271, L484_008592, L484_023180, L484_013269, L484_000535, L484_002970, L484_027189, L484_014429, L484_006560, L484_010385, L484_025907,
L484_014052, L484_016470, L484_007408, L484_026344, L484_007702, L484_026059, L484_023649, L484_022813, L484_026354, L484_006493, L484_002793, L484_004708, L484_006254, L484_005413, L484_002291, L484_015429, L484_006696, L484_021961, L484_014438, L484_012496, L484_004892, L484_018906, L484_005611, L484_006515, L484_011241,
L484_015131, L484_009993, L484_027347, L484_005922, L484_008805, L484_011058, L484_001290, L484_000666, L484_017313, L484_001231, L484_009209, L484_008310, L484_014335, L484_023186, L484_021138, L484_009893, L484_002424, L484_016390, L484_025730, L484_021582, L484_000033, L484_004916, L484_018398, L484_021350, L484_001504,
L484_001506, L484_026579, L484_019214, L484_015262, L484_027283, L484_008948, L484_027694, L484_003761, L484_017686, L484_025238, L484_014784, L484_014288, L484_024363, L484_012336, L484_018763, L484_019266, L484_004225, L484_001612, L484_011495, L484_016289, L484_017662, L484_017758, L484_021851, L484_027993, L484_018905,
L484_007301, L484_011170, L484_003312, L484_007218, L484_001158, L484_015197, L484_017034, L484_025585, L484_022825, L484_023957, L484_013273, L484_014569, L484_026058, L484_006494, L484_007612, L484_016624, L484_023549, L484_004361, L484_003934, L484_001619, L484_011148, L484_004778, L484_016457, L484_027328, L484_001505,
L484_005782, L484_025064, L484_014509, L484_004358, L484_000159, L484_002859, L484_016966, L484_026955, L484_006670, L484_002254, L484_000709, L484_024772, L484_013900, L484_017825, L484_015093, L484_020418, L484_018437, L484_001501, L484_014606, L484_005744, L484_001618, L484_012999, L484_027556, L484_006561, L484_005125,
L484_027970, L484_027541, L484_000402, L484_009101, L484_016320, L484_005842, L484_002393, L484_012660, L484_022448, L484_012921, L484_020801, L484_004544, L484_001502, L484_012997, L484_015004, L484_028095, L484_027197, L484_006628, L484_021393, L484_012566, L484_011300, L484_003016, L484_021008, L484_025925, L484_018708,
L484_000564, L484_001845, L484_018022, L484_000067, L484_020256, L484_003649, L484_027065, L484_014236, L484_003505, L484_019161, L484_020032, L484_003084, L484_017286, L484_022247, L484_019391, L484_002963, L484_025022, L484_020955, L484_013431, L484_012106, L484_002971, L484_012371, L484_020441, L484_002379, L484_001182,
L484_009577, L484_004475, L484_016811, L484_018386, L484_007455, L484_024132, L484_017869, L484_004388, L484_004421, L484_001617, L484_016096, L484_001508, L484_006653, L484_006316, L484_002967, L484_001503, L484_018655, L484_025350, L484_002376, L484_017789, L484_018968, L484_022800, Valine--tRNA, L484_010285, L484_023684,
L484_026222, L484_015348, L484_001556, L484_027764, L484_012420, L484_003375, L484_021884, L484_015980, L484_004298, L484_018365, L484_017587, L484_019968, L484_012998, L484_027824, L484_027656, L484_010042, L484_006167, L484_004022, L484_020144, L484_014919, L484_013650, L484_001953, L484_028083, L484_012284, L484_017326,
L484_022458, L484_011194, L484_002965, L484_006239, L484_013226, L484_001311, L484_021476

Regulon: L484_005202 targets
